Pentose phosphate pathway in Acinetobacter soli GFJ2
Subsystem of EMBL GEMs Acinetobacter soli GFJ2, a genome-scale metabolic model of Acinetobacter soli GFJ2. It holds 10 reactions and 10 genes.
The model file names no subsystems; reactions are grouped by the subsystem or pathway that their identifiers have in BiGG, VMH, KEGG or MetaCyc, so a group may be only a fragment of its pathway.

1. G6PDH1, EC 1.1.1.363
   D-Glucose 6-phosphate + Nicotinamide adenine dinucleotide → 6-phospho-D-glucono-1,5-lactone + H+ + Nicotinamide adenine dinucleotide - reduced  (cytosol)

2. 6-phosphogluconolactonase (PGL), EC 3.1.1.31
   6-phospho-D-glucono-1,5-lactone + H2O → 6-Phospho-D-gluconate + H+  (cytosol)
   Genes: WP_076033280.1

3. 6-phosphogluconate dehydratase (EDD), EC 4.2.1.12
   6-Phospho-D-gluconate → 2-Dehydro-3-deoxy-D-gluconate 6-phosphate + H2O  (cytosol)
   Genes: WP_076033476.1

4. 2-dehydro-3-deoxy-phosphogluconate aldolase (EDA), EC 4.1.2.55
   2-Dehydro-3-deoxy-D-gluconate 6-phosphate → Glyceraldehyde 3-phosphate + Pyruvate  (cytosol)
   Genes: eda [WP_004943699_1]

5. Transaldolase (TALA), EC 2.2.1.2
   Glyceraldehyde 3-phosphate + Sedoheptulose 7-phosphate ⇌ D-Erythrose 4-phosphate + D-Fructose 6-phosphate  (cytosol)
   Genes: WP_004937306.1

6. Transketolase (TKT2), EC 2.2.1.1
   D-Erythrose 4-phosphate + D-Xylulose 5-phosphate ⇌ D-Fructose 6-phosphate + Glyceraldehyde 3-phosphate  (cytosol)
   Genes: WP_076032586.1 or (WP_076031970.1 and WP_076031971.1)

7. Transketolase (TKT1), EC 2.2.1.1
   Alpha-D-Ribose 5-phosphate + D-Xylulose 5-phosphate ⇌ Glyceraldehyde 3-phosphate + Sedoheptulose 7-phosphate  (cytosol)
   Genes: WP_076032586.1 or (WP_076031970.1 and WP_076031971.1)

8. Glucose 6 phosphate isomerase (G6PI), EC 5.3.1.9
   D-Glucose 6-phosphate ⇌ Beta D glucose 6 phosphate  (cytosol)
   Genes: WP_076033324.1

9. Ribose-5-phosphate isomerase (RPI), EC 5.3.1.6
   Alpha-D-Ribose 5-phosphate ⇌ D-Ribulose 5-phosphate  (cytosol)
   Genes: rpiA [WP_004936744_1]

10. Ribulose 5-phosphate 3-epimerase (RPE), EC 5.1.3.1
   D-Ribulose 5-phosphate ⇌ D-Xylulose 5-phosphate  (cytosol)
   Genes: rpe [WP_025096140_1]

Genes: eda, WP_076033476.1, WP_076033324.1, WP_076033280.1, rpe, rpiA, WP_004937306.1, WP_076032586.1, WP_076031970.1, WP_076031971.1